Menaquinone biosynthesis in Vagococcus lutrae LBD1

Class: Quinol/quinone metabolism. Proteins placed by automatic annotation (unreviewed entries).

Other members. Genes: T233_01633 (V6Q3F4), T233_00485 (V6Q5D8)
